Tetrahydrofolate biosynthesis in Flavobacterium piscinae

Class: Cofactor biosynthesis. Proteins placed by automatic annotation (unreviewed entries).

Sub-pathway: 2-amino-4-hydroxy-6-hydroxymethyl-7,8-dihydropteridine diphosphate from 7,8-dihydroneopterin triphosphate
Step 3 of 4: dihydroneopterin aldolase (EC 4.1.2.25). Genes: folB (EQG68_05310, A0A4Q1KWL3)
  7,8-dihydroneopterin = 6-hydroxymethyl-7,8-dihydropterin + glycolaldehyde [RHEA:10540]

Sub-pathway: 7,8-dihydrofolate from 2-amino-4-hydroxy-6-hydroxymethyl-7,8-dihydropteridine diphosphate and 4-aminobenzoate
Step 1 of 2: dihydropteroate synthase (EC 2.5.1.15). Genes: folP (EQG68_08720, A0A4Q1KNZ3)
  (7,8-dihydropterin-6-yl)methyl diphosphate + 4-aminobenzoate = 7,8-dihydropteroate + diphosphate [RHEA:19949]

Sub-pathway: 5,6,7,8-tetrahydrofolate from 7,8-dihydrofolate
Step 1 of 1: dihydrofolate reductase (EC 1.5.1.3). Genes: EQG68_01270 (A0A4V1N5G2)
  (6S)-5,6,7,8-tetrahydrofolate + NADP(+) = 7,8-dihydrofolate + NADPH + H(+) [RHEA:15009]

Not placed at a step:
Other members. Genes: folK (EQG68_12310, A0A4Q1KJW7)
